Protein homeostasis > ubiquitin-proteasome system > ubiquitin-fold protein deconjugation > ubiquitin deconjugation > UCH deubiquitinase activities > deubiquitinase (UCH3)
Manihot esculenta, MapMan bin assignment (MapMan store resource 540)

Identifier: 19.2.3.1.3.2
Parent bin: Protein homeostasis > ubiquitin-proteasome system > ubiquitin-fold protein deconjugation > ubiquitin deconjugation > UCH deubiquitinase activities

Genes assigned to this bin (2):
- LOC110606636 (ubiquitin carboxyl-terminal hydrolase 3)
- LOC110629512 (ubiquitin carboxyl-terminal hydrolase 3)
